Organism: Zostera marina
Source: MapMan bin assignment (PLAZA 5.0)

Genes assigned to this bin (1):
- Zosma05g32420

MapMan bin: Coenzyme metabolism > pyridoxalphosphate biosynthesis > salvage biosynthetic pathway > pyridoxal kinase (SNO1/SOS4)
Identifier: 7.7.2.1
Parent bin: Coenzyme metabolism > pyridoxalphosphate biosynthesis > salvage biosynthetic pathway
